Protein biosynthesis > translation initiation > mRNA loading > mRNA unwinding factor (eIF4B)
Triticum turgidum, MapMan bin assignment (PLAZA 5.0)

Identifier: 17.4.2.2
Parent bin: Protein biosynthesis > translation initiation > mRNA loading

Genes assigned to this bin (2):
- TRITD2Av1G205850
- TRITD2Bv1G168820
